A KEGG organism pathway
Organism: Sphingomonas sanxanigenens (Prokaryotes > Bacteria > Alphaproteobacteria > Sphingomonas)
Derived from the reference map by orthology, which does not show that the pathway is active here.

Reaction sequence 1
1. L-Aspartate => 4-Phospho-L-aspartate. ATP + L-Aspartate <=> ADP + 4-Phospho-L-aspartate (R00480, EC 2.7.2.4). Catalysed by aspartate kinase: NX02_21165.
2. 4-Phospho-L-aspartate => L-Aspartate 4-semialdehyde. L-Aspartate 4-semialdehyde + Orthophosphate + NADP+ <=> 4-Phospho-L-aspartate + NADPH + H+ (R02291, EC 1.2.1.11). Catalysed by aspartate-semialdehyde dehydrogenase: NX02_12995.
3. L-Aspartate 4-semialdehyde <=> L-Homoserine. L-Homoserine + NAD+ <=> L-Aspartate 4-semialdehyde + NADH + H+ (R01773, EC 1.1.1.3). Catalysed by homoserine dehydrogenase: NX02_28290. Alternatively: L-Homoserine + NADP+ <=> L-Aspartate 4-semialdehyde + NADPH + H+ (R01775, EC 1.1.1.3). Catalysed by homoserine dehydrogenase: NX02_28290.
4. L-Homoserine => O-Phospho-L-homoserine. ATP + L-Homoserine <=> ADP + O-Phospho-L-homoserine (R01771, EC 2.7.1.39). Catalysed by homoserine kinase type II: NX02_04745.
5. O-Phospho-L-homoserine => L-Threonine. O-Phospho-L-homoserine + H2O <=> L-Threonine + Orthophosphate (R01466, EC 4.2.3.1). Catalysed by threonine synthase: NX02_27420.

Reaction sequence 2
1. 3-Phospho-D-glycerate <=> 3-Phosphonooxypyruvate. 3-Phospho-D-glycerate + NAD+ <=> 3-Phosphonooxypyruvate + NADH + H+ (R01513, EC 1.1.1.95). Catalysed by D-3-phosphoglycerate dehydrogenase / 2-oxoglutarate reductase: NX02_18770, NX02_27520.
2. 3-Phosphonooxypyruvate <=> O-Phospho-L-serine. O-Phospho-L-serine + 2-Oxoglutarate <=> 3-Phosphonooxypyruvate + L-Glutamate (R04173, EC 2.6.1.52). Catalysed by phosphoserine aminotransferase: NX02_27525.
3. O-Phospho-L-serine => L-Serine. O-Phospho-L-serine + H2O <=> L-Serine + Orthophosphate (R00582, EC 3.1.3.3). Catalysed by phosphoserine phosphatase: NX02_05585.

Reaction sequence 3
1. Glycine + Lipoylprotein <=> [Protein]-S8-aminomethyldihydrolipoyllysine + CO2 (R03425, EC 1.4.4.2). Catalysed by glycine cleavage system P protein (glycine dehydrogenase) subunit 1: NX02_07980; glycine cleavage system P protein (glycine dehydrogenase) subunit 2: NX02_07985.
2. [Protein]-S8-aminomethyldihydrolipoyllysine + Tetrahydrofolate <=> Dihydrolipoylprotein + 5,10-Methylenetetrahydrofolate + Ammonia (R04125, EC 2.1.2.10). Catalysed by glycine cleavage system T protein (aminomethyltransferase): NX02_07970.
3. Dihydrolipoylprotein => Lipoylprotein. Dihydrolipoylprotein + NAD+ <=> Lipoylprotein + NADH + H+ (R03815, EC 1.8.1.4). Catalysed by dihydrolipoyl dehydrogenase: NX02_16520, NX02_20520.
4. From the substrate of step 2: Glycine + Tetrahydrofolate => Ammonia + 5,10-Methylenetetrahydrofolate. Glycine + Tetrahydrofolate + NAD+ <=> 5,10-Methylenetetrahydrofolate + Ammonia + CO2 + NADH + H+ (R01221, EC 1.4.1.27). Catalysed by glycine cleavage system P protein (glycine dehydrogenase) subunit 1: NX02_07980; glycine cleavage system P protein (glycine dehydrogenase) subunit 2: NX02_07985; dihydrolipoyl dehydrogenase: NX02_16520, NX02_20520; glycine cleavage system T protein (aminomethyltransferase): NX02_07970; glycine cleavage system H protein: NX02_07975.

Further reactions
  Glycine <=> L-Serine. 5,10-Methylenetetrahydrofolate + Glycine + H2O <=> Tetrahydrofolate + L-Serine (R00945, EC 2.1.2.1). Catalysed by glycine hydroxymethyltransferase: NX02_29650.
  L-Serine => Pyruvate. L-Serine <=> Pyruvate + Ammonia (R00220, EC 4.3.1.17, 4.3.1.19). Catalysed by L-serine dehydratase: NX02_21195; threonine dehydratase: NX02_07760, NX02_16885, NX02_20580.
  L-Threonine <=> Glycine. L-Threonine <=> Glycine + Acetaldehyde (R00751, EC 4.1.2.48). Catalysed by threonine aldolase: NX02_11330, NX02_26005.
  Glycine => 5-Aminolevulinate. Succinyl-CoA + Glycine <=> 5-Aminolevulinate + CoA + CO2 (R00830, EC 2.3.1.37). Catalysed by 5-aminolevulinate synthase: NX02_18405, NX02_29700.
  Glycine <=> L-Allothreonine. L-Allothreonine <=> Glycine + Acetaldehyde (R06171, EC 4.1.2.48). Catalysed by threonine aldolase: NX02_11330, NX02_26005.
  L-Threonine => 2-Oxobutanoate. L-Threonine <=> 2-Oxobutanoate + Ammonia (R00996, EC 4.3.1.19). Catalysed by threonine dehydratase: NX02_07760, NX02_16885, NX02_20580.
  L-Serine <=> D-Serine (R00589, EC 5.1.1.10). Catalysed by amino-acid racemase: NX02_26685.
  L-Serine => Phosphatidylserine. CDP-diacylglycerol + L-Serine <=> CMP + Phosphatidylserine (R01800, EC 2.7.8.8). Catalysed by CDP-diacylglycerol---serine O-phosphatidyltransferase: NX02_14385.
  L-Serine => L-Tryptophan. L-Serine + Indoleglycerol phosphate <=> L-Tryptophan + D-Glyceraldehyde 3-phosphate + H2O (R02722, EC 4.2.1.20). Catalysed by tryptophan synthase alpha chain: trpA (NX02_11665); tryptophan synthase beta chain: NX02_11660.
  D-Glycerate => 3-Phospho-D-glycerate. ATP + D-Glycerate <=> ADP + 3-Phospho-D-glycerate (R01514, EC 2.7.1.31). Catalysed by D-glycerate 3-kinase: NX02_08750.
  D-Glycerate => 2-Phospho-D-glycerate. D-Glycerate + ATP <=> 2-Phospho-D-glycerate + ADP (R08572, EC 2.7.1.165). Catalysed by glycerate 2-kinase: NX02_18765.
  2-Phospho-D-glycerate <=> 3-Phospho-D-glycerate (R01518, EC 5.4.2.11). Catalysed by 2,3-bisphosphoglycerate-dependent phosphoglycerate mutase: gpmA (NX02_28340).

The pathway described above: Glycine, serine and threonine metabolism - Sphingomonas sanxanigenens
KEGG pathway ssan00260
Class: Metabolism > Amino acid metabolism

Modules complete in this genome
  Serine biosynthesis, glycerate-3P => serine (M00020)
  Threonine biosynthesis, aspartate => homoserine => threonine (M00018)
  Glycine cleavage system (M00621)
